Organism: Fluviispira sanaruensis. Proteins placed by automatic annotation (unreviewed entries).

Sub-pathway: L-tryptophan from chorismate
Step 2 of 5: anthranilate phosphoribosyltransferase (EC 2.4.2.18). Genes: trpD (JCM31447_07620, A0A4P2VHY4)
  N-(5-phospho-beta-D-ribosyl)anthranilate + diphosphate = 5-phospho-alpha-D-ribose 1-diphosphate + anthranilate [RHEA:11768]

Not placed at a step:
Other members. Genes: JCM31447_07610 (A0A4P2VKT3)

Pathway: L-tryptophan biosynthesis (amino-acid biosynthesis) in Fluviispira sanaruensis.
